Organism: Actinia tenebrosa. Proteins placed by automatic annotation (unreviewed entries).

Member: glycine hydroxymethyltransferase (EC 2.1.2.1). Genes: LOC116294984 (A0A6P8HQA2), LOC116295461 (A0A6P8HUZ8)
  (6R)-5,10-methylene-5,6,7,8-tetrahydrofolate + glycine + H2O = (6S)-5,6,7,8-tetrahydrofolate + L-serine [RHEA:15481]
Member: methylenetetrahydrofolate reductase (NADPH) (EC 1.5.1.53); methylenetetrahydrofolate reductase [NAD(P)H] (EC 1.5.1.20). Genes: LOC116304937 (A0A6P8IU82)
  (6S)-5-methyl-5,6,7,8-tetrahydrofolate + NADP(+) = (6R)-5,10-methylene-5,6,7,8-tetrahydrofolate + NADPH + H(+) [RHEA:19817]
Member: methenyltetrahydrofolate cyclohydrolase (EC 3.5.4.9); formate--tetrahydrofolate ligase (EC 6.3.4.3). Genes: LOC116289095 (A0A6P8HH08)
  (6R)-5,10-methenyltetrahydrofolate + H2O = (6R)-10-formyltetrahydrofolate + H(+) [RHEA:23700]
  (6S)-5,6,7,8-tetrahydrofolate + formate + ATP = (6R)-10-formyltetrahydrofolate + ADP + phosphate [RHEA:20221]
Other members. Genes: LOC116305961 (A0A6P8IWR0)

Pathway: tetrahydrofolate interconversion (one-carbon metabolism) in Actinia tenebrosa.
